L-serine biosynthesis in Natronococcus jeotgali DSM 18795

Class: Amino-acid biosynthesis. Proteins placed by automatic annotation (unreviewed entries).

Sub-pathway: L-serine from 3-phospho-D-glycerate
Step 1 of 3: phosphoglycerate dehydrogenase (EC 1.1.1.95). Genes: C492_04880 (L9XT93)
  (2R)-3-phosphoglycerate + NAD(+) = 3-phosphooxypyruvate + NADH + H(+) [RHEA:12641]

Not placed at a step:
Other members. Genes: C492_04895 (L9XS42)
